A KEGG organism pathway
Organism: Denitratisoma sp. DHT3 (Prokaryotes > Bacteria > Betaproteobacteria > Denitratisoma)
Projected from a reference pathway through KEGG orthologs, so not all of it need apply to this organism.
Only part of this genome's gene assignments is listed here.

[Reactions]
* Chorismate => Anthranilate. Chorismate + L-Glutamine <=> Anthranilate + Pyruvate + L-Glutamate (R00986, EC 4.1.3.27). Catalysed by anthranilate synthase component II: B9N43_09385.

Name of this pathway: Phenazine biosynthesis - Denitratisoma sp. DHT3
KEGG pathway deni00405
Class: Metabolism > Biosynthesis of other secondary metabolites
